# Exopolysaccharide biosynthesis - Pseudoduganella lutea
KEGG pathway plue00543
Organism: Pseudoduganella lutea (Prokaryotes > Bacteria > Betaproteobacteria > Pseudoduganella)
The steps and any description are KEGG's general ones. This genome's genes are matched to them by orthology.
Only part of this genome's gene assignments is listed here.
Class: Metabolism > Glycan biosynthesis and metabolism

Genes:
* cysE (EWM63_02350): serine O-acetyltransferase [K00640; EC 2.3.1.30]
* EWM63_23475: serine acetyltransferase [K00640; EC 2.3.1.30]
